MapMan bin: RNA processing > RNA export > TREX/THO ribonucleoparticle (RNP) trafficking complex
Species: Zea mays
Database: MapMan bin assignment (MapMan store resource 537)
Identifier: 16.3.2
Parent bin: RNA processing > RNA export
Child terms with annotated genes: RNA processing > RNA export > TREX/THO ribonucleoparticle (RNP) trafficking complex > THO subcomplex (7); RNA processing > RNA export > TREX/THO ribonucleoparticle (RNP) trafficking complex > mRNA export adaptor activities (8); RNA processing > RNA export > TREX/THO ribonucleoparticle (RNP) trafficking complex > helicase (UAP56) (2); RNA processing > RNA export > TREX/THO ribonucleoparticle (RNP) trafficking complex > regulatory protein (MOS11) of helicase activity (1); RNA processing > RNA export > TREX/THO ribonucleoparticle (RNP) trafficking complex > regulatory protein (SDE5) (2); RNA processing > RNA export > TREX/THO ribonucleoparticle (RNP) trafficking complex > regulatory protein (ZC11A) of mRNA export (2)

RNA processing > RNA export > TREX/THO ribonucleoparticle (RNP) trafficking complex > THO subcomplex (7):
- LOC103652539 (THO complex subunit 2)
- LOC103632647 (THO complex subunit 6)
- LOC103631020 (THO complex subunit 7B)
- LOC100283954 (ngg1 interacting factor 3 like 1 binding protein 1)
- LOC100272607 (uncharacterized LOC100272607)
- LOC100191475 (THO complex subunit 5B)
- LOC100304252 (THO complex subunit 1)

RNA processing > RNA export > TREX/THO ribonucleoparticle (RNP) trafficking complex > mRNA export adaptor activities (8):
- LOC100192649 (uncharacterized LOC100192649)
- LOC100272743 (uncharacterized LOC100272743)
- LOC100280336 (THO complex subunit 4)
- LOC100193488 (uncharacterized LOC100193488)
- LOC100280157 (THO complex subunit 4C)
- LOC100278324 (uncharacterized LOC100278324)
- LOC100193327 (uncharacterized LOC100193327)
- LOC100279524 (THO complex subunit 4)

RNA processing > RNA export > TREX/THO ribonucleoparticle (RNP) trafficking complex > helicase (UAP56) (2):
LOC100273717, Zm00001d011150

RNA processing > RNA export > TREX/THO ribonucleoparticle (RNP) trafficking complex > regulatory protein (MOS11) of helicase activity (1):
LOC100276530

RNA processing > RNA export > TREX/THO ribonucleoparticle (RNP) trafficking complex > regulatory protein (SDE5) (2):
LOC100192866 LOC100278712

RNA processing > RNA export > TREX/THO ribonucleoparticle (RNP) trafficking complex > regulatory protein (ZC11A) of mRNA export (2):
LOC100286049 LOC100285144
